Cell Envelope Biosynthesis in Pontibacillus halophilus JSM 076056 DSM 19796
Subsystem of EMBL GEMs Pontibacillus halophilus JSM 076056 DSM 19796, a genome-scale metabolic model of Pontibacillus halophilus JSM 076056 DSM 19796. It holds 65 reactions and 37 genes.
The model file names no subsystems; reactions are grouped by the subsystem or pathway that their identifiers have in BiGG, VMH, KEGG or MetaCyc, so a group may be only a fragment of its pathway.

1. 3-hydroxyacyl-[acyl-carrier-protein] dehydratase (n-C14:0) (3HAD140), EC 4.2.1.59
   (R)-3-Hydroxytetradecanoyl-[acyl-carrier protein] => H2O + Trans-Tetradec-2-enoyl-[acyl-carrier protein]  (cytosol)

2. Enoyl-[acyl-carrier-protein] reductase (NADH) (n-C14:0) (EAR140x), EC 2.3.1.-
   H+ + NADH + Trans-Tetradec-2-enoyl-[acyl-carrier protein] => Myristoyl-ACP (n-C14:0ACP) + NAD+  (cytosol)
   Genes: WP_026800747.1

3. D-alanine-D-alanine ligase (reversible) (ALAALAr), EC 6.3.2.4
   2 D-Alanine + ATP <=> ADP + D-Alanyl-D-alanine + H+ + Phosphate  (cytosol)
   Genes: WP_026799542.1

4. UDP-N-acetylmuramoyl-L-alanyl-D-glutamyl-meso-2,6-diaminopimeloyl-D-alanyl-D-alanine synthetase (UGMDDS), EC 6.3.2.10
   D-Alanyl-D-alanine + ATP + UDP-N-acetylmuramoyl-L-alanyl-D-gamma-glutamyl-meso-2,6-diaminopimelate => ADP + H+ + Phosphate + UDP-N-acetylmuramoyl-L-alanyl-D-glutamyl-meso-2,6-diaminopimeloyl-D-alanyl-D-alanine  (cytosol)
   Genes: WP_026799680.1 or WP_051239579.1

5. Phospho-N-acetylmuramoyl-pentapeptide-transferase (meso-2,6-diaminopimelate) (PAPPT3), EC 2.7.8.13
   Undecaprenyl phosphate + UDP-N-acetylmuramoyl-L-alanyl-D-glutamyl-meso-2,6-diaminopimeloyl-D-alanyl-D-alanine => Undecaprenyl-diphospho-N-acetylmuramoyl-L-alanyl-D-glutamyl-meso-2,6-diaminopimeloyl-D-alanyl-D-alanine + UMP  (cytosol)
   Genes: WP_026799681.1

6. UDP-N-acetylglucosamine-N-acetylmuramyl-(pentapeptide)pyrophosphoryl-undecaprenol N-acetylglucosamine transferase (UAGPT3), EC 2.4.1.227
   UDP-N-acetyl-D-glucosamine + Undecaprenyl-diphospho-N-acetylmuramoyl-L-alanyl-D-glutamyl-meso-2,6-diaminopimeloyl-D-alanyl-D-alanine => H+ + Undecaprenyl-diphospho-N-acetylmuramoyl-(N-acetylglucosamine)-L-ala-D-glu-meso-2,6-diaminopimeloyl-D-ala-D-ala + UDP  (cytosol)
   Genes: WP_026801164.1

7. PBP substrate translocator (UAAGMDt)
   Undecaprenyl-diphospho-N-acetylmuramoyl-(N-acetylglucosamine)-L-ala-D-glu-meso-2,6-diaminopimeloyl-D-ala-D-ala [cytosol] <=> Undecaprenyl-diphospho-N-acetylmuramoyl-(N-acetylglucosamine)-L-ala-D-glu-meso-2,6-diaminopimeloyl-D-ala-D-ala [extracellular space]
   Genes: WP_036769367.1

8. Murein polymerizing transglycosylase 2 (three linked units) (MPTG2ex)
   Two linked disacharide pentapeptide murein units (uncrosslinked, middle of chain) + Undecaprenyl-diphospho-N-acetylmuramoyl-(N-acetylglucosamine)-L-ala-D-glu-meso-2,6-diaminopimeloyl-D-ala-D-ala => H+ + Three linked disacharide pentapeptide murein units (uncrosslinked, middle of chain) + Undecaprenyl diphosphate  (extracellular space)
   Genes: WP_051240140.1

9. Murein crosslinking transpeptidase 1A:(A2pm->D-ala) (periplasm) (MCTP2Aex)
   Three linked disacharide pentapeptide murein units (uncrosslinked, middle of chain) => 2 D-Alanine + Three disacharide linked murein units (pentapeptide crosslinked tetrapeptide (A2pm->D-ala) tetrapeptide corsslinked tetrapeptide (A2pm->D-ala)) (middle of chain)  (extracellular space)
   Genes: WP_051240140.1

10. Murein D,D-carboxypeptidase (murein5px4px4p) (periplasm) (MDDCP2ex), EC 3.4.16.4
   H2O + Three disacharide linked murein units (pentapeptide crosslinked tetrapeptide (A2pm->D-ala) tetrapeptide corsslinked tetrapeptide (A2pm->D-ala)) (middle of chain) => D-Alanine + Three disacharide linked murein units (tetrapeptide crosslinked tetrapeptide (A2pm->D-ala) & tetrapeptide corsslinked tetrapeptide (A2pm->D-ala)) (middle of chain)  (extracellular space)
   Genes: WP_026799585.1

11. Murein polymerizing transglycosylase (MPTGex)
   2 Undecaprenyl-diphospho-N-acetylmuramoyl-(N-acetylglucosamine)-L-ala-D-glu-meso-2,6-diaminopimeloyl-D-ala-D-ala => 2 H+ + Two linked disacharide pentapeptide murein units (uncrosslinked, middle of chain) + 2 Undecaprenyl diphosphate  (extracellular space)
   Genes: WP_051240140.1

12. Murein crosslinking transpeptidase 1A:(A2pm->D-ala) (periplasm) (MCTP1Aex)
   Two linked disacharide pentapeptide murein units (uncrosslinked, middle of chain) => D-Alanine + Two disacharide linked murein units, pentapeptide crosslinked tetrapeptide (A2pm->D-ala) (middle of chain)  (extracellular space)
   Genes: WP_051240140.1

13. Murein D,D-carboxypeptidase (murein5px4p) (periplasm) (MDDCP1ex), EC 3.4.16.4
   H2O + Two disacharide linked murein units, pentapeptide crosslinked tetrapeptide (A2pm->D-ala) (middle of chain) => D-Alanine + Two disacharide linked murein units, tetrapeptide corsslinked tetrapeptide (A2pm->D-ala) (middle of chain)  (extracellular space)
   Genes: WP_026799585.1

14. Murein crosslinking transpeptidase 1B:(A2pm->A2pm) (periplasm) (MCTP1Bex)
   Two linked disacharide pentapeptide murein units (uncrosslinked, middle of chain) => D-Alanyl-D-alanine + Two disacharide linked murein units, pentapeptide corsslinked tripeptide (A2pm->A2pm) (middle of chain)  (extracellular space)
   Genes: WP_051240140.1

15. Murein D,D-carboxypeptidase (murein5p5p) (periplasm) (MDDCP3ex), EC 3.4.16.4
   H2O + Two linked disacharide pentapeptide murein units (uncrosslinked, middle of chain) => D-Alanine + Two linked disacharide pentapeptide and tetrapeptide murein units (uncrosslinked, middle of chain)  (extracellular space)
   Genes: WP_026799585.1

16. Murein D,D-carboxypeptidase (murein5p4p) (periplasm) (MDDCP4ex), EC 3.4.16.4
   H2O + Two linked disacharide pentapeptide and tetrapeptide murein units (uncrosslinked, middle of chain) => D-Alanine + Two linked disacharide tetrapeptide murein units (uncrosslinked, middle of chain)  (extracellular space)
   Genes: WP_026799585.1

17. Fatty-acid-CoA ligase (decanoate transport via vectoral Co-A coupling) (FACOAL100t2pp)
   ATP [cytosol] + CoA [cytosol] + Decanoate (n-C10:0) [periplasm] + H+ [periplasm] => AMP [cytosol] + Decanoyl-CoA (n-C10:0CoA) [cytosol] + H+ [cytosol] + Diphosphate [cytosol]
   Genes: WP_026799294.1 or WP_026799468.1 or WP_026800326.1

18. Fatty-acid-CoA thioesterase (decanoate) (FACOAE100), EC 3.1.2.2
   Decanoyl-CoA (n-C10:0CoA) + H2O => CoA + Decanoate (n-C10:0) + H+  (cytosol)

19. Acyl-[acyl-carrier-protein] synthetase  (n-C10:0) (AACPS8), EC 6.2.1.20
   Acyl carrier protein + ATP + Decanoate (n-C10:0) => AMP + Decanoyl-ACP (n-C10:0ACP) + Diphosphate  (cytosol)
   Genes: WP_026800287.1

20. 3-oxoacyl-[acyl-carrier-protein] synthase (n-C12:0) (3OAS120), EC 2.3.1.86
   Decanoyl-ACP (n-C10:0ACP) + H+ + Malonyl-[acyl-carrier protein] => 3-Oxododecanoyl-[acyl-carrier protein] + Acyl carrier protein + CO2  (cytosol)

21. 3-oxoacyl-[acyl-carrier-protein] reductase (n-C12:0) (3OAR120), EC 2.3.1.86
   3-Oxododecanoyl-[acyl-carrier protein] + H+ + NADPH <=> (R)-3-Hydroxydodecanoyl-[acyl-carrier protein] + NADP+  (cytosol)
   Genes: WP_026799413.1 or WP_026800670.1 or WP_026800773.1 or WP_026800863.1 or WP_036769075.1

22. 3-hydroxyacyl-[acyl-carrier-protein] dehydratase (n-C12:0) (3HAD120), EC 4.2.1.59
   (R)-3-Hydroxydodecanoyl-[acyl-carrier protein] => H2O + Trans-Dodec-2-enoyl-[acyl-carrier protein]  (cytosol)

23. Enoyl-[acyl-carrier-protein] reductase (NADH) (n-C12:0) (EAR120x), EC 2.3.1.-
   H+ + NADH + Trans-Dodec-2-enoyl-[acyl-carrier protein] => Dodecanoyl-ACP (n-C12:0ACP) + NAD+  (cytosol)
   Genes: WP_026800747.1

24. Acyl-[acyl-carrier-protein] synthetase (n-C14:0) (AACPS1), EC 6.2.1.20
   Acyl carrier protein + ATP + Tetradecanoate (n-C14:0) => AMP + Myristoyl-ACP (n-C14:0ACP) + Diphosphate  (cytosol)
   Genes: WP_026800287.1

25. Acyl-[acyl-carrier-protein] synthetase  (n-C14:1) (AACPS2), EC 6.2.1.20
   Acyl carrier protein + ATP + Tetradecenoate (n-C14:1) => AMP + Diphosphate + Cis-tetradec-7-enoyl-[acyl-carrier protein] (n-C14:1)  (cytosol)
   Genes: WP_026800287.1

26. Acyl-[acyl-carrier-protein] synthetase  (n-C16:0) (AACPS3), EC 6.2.1.20
   Acyl carrier protein + ATP + Hexadecanoate (n-C16:0) => AMP + Palmitoyl-ACP (n-C16:0ACP) + Diphosphate  (cytosol)
   Genes: WP_026800287.1

27. Acyl-[acyl-carrier-protein] synthetase  (n-C16:1) (AACPS4)
   Acyl carrier protein + ATP + Hexadecenoate (n-C16:1) => AMP + Cis-hexadec-9-enoyl-[acyl-carrier protein] (n-C16:1) + Diphosphate  (cytosol)
   Genes: WP_026800287.1

28. 3-oxoacyl-[acyl-carrier-protein] synthase (n-C18:1) (3OAS181), EC 2.3.1.179
   H+ + Cis-hexadec-9-enoyl-[acyl-carrier protein] (n-C16:1) + Malonyl-[acyl-carrier protein] => 3-oxo-cis-vacc-11-enoyl-[acyl-carrier protein] + Acyl carrier protein + CO2  (cytosol)

29. 3-oxoacyl-[acyl-carrier-protein] reductase (n-C18:1) (3OAR181), EC 1.1.1.100
   3-oxo-cis-vacc-11-enoyl-[acyl-carrier protein] + H+ + NADPH => (R)-3-hydroxy-cis-vacc-11-enoyl-[acyl-carrier protein] + NADP+  (cytosol)
   Genes: WP_026799413.1 or WP_026800670.1 or WP_026800773.1 or WP_026800863.1 or WP_036769075.1

30. 3-hydroxyacyl-[acyl-carrier-protein] dehydratase (n-C18:1) (3HAD181), EC 4.2.1.61
   (R)-3-hydroxy-cis-vacc-11-enoyl-[acyl-carrier protein] => H2O + Trans-3-cis-11-vacceoyl-[acyl-carrier protein]  (cytosol)

31. Enoyl-[acyl-carrier-protein] reductase (NADH) (n-C18:1) (EAR181x), EC 1.3.1.9
   H+ + NADH + Trans-3-cis-11-vacceoyl-[acyl-carrier protein] => NAD+ + Cis-octadec-11-enoyl-[acyl-carrier protein] (n-C18:1)  (cytosol)
   Genes: WP_026800747.1

32. Acyl-[acyl-carrier-protein] synthetase  (n-C18:1) (AACPS5)
   Acyl carrier protein + ATP + Octadecenoate (n-C18:1) => AMP + Cis-octadec-11-enoyl-[acyl-carrier protein] (n-C18:1) + Diphosphate  (cytosol)
   Genes: WP_026800287.1

33. Acyl-[acyl-carrier-protein] synthetase  (n-C18:0) (AACPS6), EC 6.2.1.20
   Acyl carrier protein + ATP + Octadecanoate (n-C18:0) => AMP + Octadecanoyl-ACP (n-C18:0ACP) + Diphosphate  (cytosol)
   Genes: WP_026800287.1

34. Acyl-[acyl-carrier-protein] synthetase  (n-C12:0) (AACPS7), EC 6.2.1.
   Acyl carrier protein + ATP + Dodecanoate (n-C12:0) => AMP + Dodecanoyl-ACP (n-C12:0ACP) + Diphosphate  (cytosol)
   Genes: WP_026800287.1

35. Acyl-[acyl-carrier-protein] synthetase  (n-C8:0) (AACPS9), EC 6.2.1.
   Acyl carrier protein + ATP + Octanoate (n-C8:0) => AMP + Octanoyl-ACP (n-C8:0ACP) + Diphosphate  (cytosol)
   Genes: WP_026800287.1

36. Fatty-acyl-ACP hydrolase (FA80ACPHi), EC 3.1.2.21
   H2O + Octanoyl-ACP (n-C8:0ACP) => Acyl carrier protein + H+ + Octanoate (n-C8:0)  (cytosol)

37. Fatty-acid-CoA ligase (dodecanoate transport via vectoral Co-A coupling) (FACOAL120t2pp)
   ATP [cytosol] + CoA [cytosol] + Dodecanoate (n-C12:0) [periplasm] + H+ [periplasm] => AMP [cytosol] + Dodecanoyl-CoA (n-C12:0CoA) [cytosol] + H+ [cytosol] + Diphosphate [cytosol]
   Genes: WP_026799294.1 or WP_026799468.1 or WP_026800326.1

38. Fatty-acid-CoA ligase (tetradecanoate transport via vectoral Co-A coupling) (FACOAL140t2pp)
   ATP [cytosol] + CoA [cytosol] + H+ [periplasm] + Tetradecanoate (n-C14:0) [periplasm] => AMP [cytosol] + H+ [cytosol] + Diphosphate [cytosol] + Tetradecanoyl-CoA (n-C14:0CoA) [cytosol]
   Genes: WP_026799294.1 or WP_026799468.1 or WP_026800326.1

39. Fatty-acid-CoA thioesterase (tetradecanoate) (FACOAE140), EC 3.1.2.2
   H2O + Tetradecanoyl-CoA (n-C14:0CoA) => CoA + H+ + Tetradecanoate (n-C14:0)  (cytosol)
   Genes: WP_026799112.1

40. Fatty-acid-CoA ligase (tetradecenoate transport via vectoral Co-A coupling) (FACOAL141t2pp)
   ATP [cytosol] + CoA [cytosol] + H+ [periplasm] + Tetradecenoate (n-C14:1) [periplasm] => AMP [cytosol] + H+ [cytosol] + Diphosphate [cytosol] + Tetradecenoyl-CoA (n-C14:1CoA) [cytosol]
   Genes: WP_026799294.1 or WP_026799468.1 or WP_026800326.1

41. Fatty-acid-CoA thioesterase (tetradecenoate) (FACOAE141)
   H2O + Tetradecenoyl-CoA (n-C14:1CoA) => CoA + H+ + Tetradecenoate (n-C14:1)  (cytosol)

42. Fatty-acid-CoA ligase (hexadecanoate transport via vectoral Co-A coupling) (FACOAL160t2pp)
   ATP [cytosol] + CoA [cytosol] + H+ [periplasm] + Hexadecanoate (n-C16:0) [periplasm] => AMP [cytosol] + H+ [cytosol] + Palmitoyl-CoA (n-C16:0CoA) [cytosol] + Diphosphate [cytosol]
   Genes: WP_026799294.1 or WP_026799468.1 or WP_026800326.1

43. Fatty-acid-CoA thioesterase (hexadecanoate) (FACOAE160), EC 3.1.2.22
   H2O + Palmitoyl-CoA (n-C16:0CoA) => CoA + H+ + Hexadecanoate (n-C16:0)  (cytosol)
   Genes: WP_026799112.1

44. Fatty-acid-CoA ligase (hexadecenoate transport via vectoral Co-A coupling) (FACOAL161t2pp)
   ATP [cytosol] + CoA [cytosol] + H+ [periplasm] + Hexadecenoate (n-C16:1) [periplasm] => AMP [cytosol] + H+ [cytosol] + Hexadecenoyl-CoA (n-C16:1CoA) [cytosol] + Diphosphate [cytosol]
   Genes: WP_026799294.1 or WP_026799468.1 or WP_026800326.1

45. Fatty-acid-CoA thioesterase (hexadecenoate) (FACOAE161)
   H2O + Hexadecenoyl-CoA (n-C16:1CoA) => CoA + H+ + Hexadecenoate (n-C16:1)  (cytosol)
   Genes: WP_026799112.1

46. Fatty-acid-CoA ligase (octadecanoate transport via vectoral Co-A coupling) (FACOAL180t2pp)
   ATP [cytosol] + CoA [cytosol] + H+ [periplasm] + Octadecanoate (n-C18:0) [periplasm] => AMP [cytosol] + H+ [cytosol] + Diphosphate [cytosol] + Stearoyl-CoA (n-C18:0CoA) [cytosol]
   Genes: WP_026799294.1 or WP_026799468.1 or WP_026800326.1

47. Fatty-acid-CoA ligase (octadecenoate transport via vectoral Co-A coupling) (FACOAL181t2pp)
   ATP [cytosol] + CoA [cytosol] + H+ [periplasm] + Octadecenoate (n-C18:1) [periplasm] => AMP [cytosol] + H+ [cytosol] + Octadecenoyl-CoA (n-C18:1CoA) [cytosol] + Diphosphate [cytosol]
   Genes: WP_026799294.1 or WP_026799468.1 or WP_026800326.1

48. Fatty-acid-CoA ligase (hexanoate transport via vectoral Co-A coupling) (FACOAL60t2pp)
   ATP [cytosol] + CoA [cytosol] + H+ [periplasm] + Hexanoate (n-C6:0) [periplasm] => AMP [cytosol] + H+ [cytosol] + Hexanoyl-CoA (n-C6:0CoA) [cytosol] + Diphosphate [cytosol]
   Genes: WP_026799294.1 or WP_026799468.1 or WP_026800326.1

49. Fatty-acid-CoA ligase (octanoate transport via vectoral Co-A coupling) (FACOAL80t2pp)
   ATP [cytosol] + CoA [cytosol] + H+ [periplasm] + Octanoate (n-C8:0) [periplasm] => AMP [cytosol] + H+ [cytosol] + Octanoyl-CoA (n-C8:0CoA) [cytosol] + Diphosphate [cytosol]
   Genes: WP_026799294.1 or WP_026799468.1 or WP_026800326.1

50. Glucosamine-1-phosphate N-acetyltransferase (G1PACT), EC 2.3.1.157
   Acetyl-CoA + D-Glucosamine 1-phosphate => N-Acetyl-D-glucosamine 1-phosphate + CoA + H+  (cytosol)
   Genes: WP_026801662.1

51. UDP-N-acetylglucosamine diphosphorylase (UAGDP), EC 2.7.7.23
   N-Acetyl-D-glucosamine 1-phosphate + H+ + UTP => Diphosphate + UDP-N-acetyl-D-glucosamine  (cytosol)
   Genes: WP_026801662.1

52. UDP-N-acetylglucosamine 1-carboxyvinyltransferase (UAGCVT), EC 2.5.1.7
   Phosphoenolpyruvate + UDP-N-acetyl-D-glucosamine => Phosphate + UDP-N-acetyl-3-O-(1-carboxyvinyl)-D-glucosamine  (cytosol)
   Genes: WP_026798999.1 or WP_026799032.1

53. UDP-N-acetylenolpyruvoylglucosamine reductase (UAPGR), EC 1.3.1.98
   H+ + NADPH + UDP-N-acetyl-3-O-(1-carboxyvinyl)-D-glucosamine => NADP+ + UDP-N-acetylmuramate  (cytosol)
   Genes: WP_026799363.1

54. UDP-N-acetylmuramoyl-L-alanine synthetase (UAMAS), EC 6.3.2.8
   L-Alanine + ATP + UDP-N-acetylmuramate => ADP + H+ + Phosphate + UDP-N-acetylmuramoyl-L-alanine  (cytosol)
   Genes: WP_026801730.1

55. UDP-N-acetylmuramoyl-L-alanyl-D-glutamate synthetase (UAMAGS), EC 6.3.2.9
   ATP + D-Glutamate + UDP-N-acetylmuramoyl-L-alanine => ADP + H+ + Phosphate + UDP-N-acetylmuramoyl-L-alanyl-D-glutamate  (cytosol)
   Genes: WP_081658179.1

56. UDP-N-acetylmuramoyl-L-alanyl-D-glutamyl-meso-2,6-diaminopimelate synthetase (UAAGDS), EC 6.3.2.13
   Meso-2,6-Diaminoheptanedioate + ATP + UDP-N-acetylmuramoyl-L-alanyl-D-glutamate => ADP + H+ + Phosphate + UDP-N-acetylmuramoyl-L-alanyl-D-gamma-glutamyl-meso-2,6-diaminopimelate  (cytosol)
   Genes: WP_026799679.1

57. UTP-glucose-1-phosphate uridylyltransferase (irreversible) (GALUi), EC 2.7.7.9
   D-Glucose 1-phosphate + H+ + UTP => Diphosphate + UDPglucose  (cytosol)
   Genes: WP_026798952.1 or WP_026800777.1

58. UDPglucose 6-dehydrogenase (UDPGD), EC 1.1.1.22
   H2O + 2 NAD+ + UDPglucose => 3 H+ + 2 NADH + UDP-D-glucuronate  (cytosol)
   Genes: WP_026798960.1 or WP_026800933.1

59. Glutamine-fructose-6-phosphate transaminase (GF6PTA), EC 2.6.1.16
   D-Fructose 6-phosphate + L-Glutamine => D-Glucosamine 6-phosphate + L-Glutamate  (cytosol)
   Genes: WP_026800932.1 or WP_026801285.1

60. Phosphoglucosamine mutase (PGAMT), EC 5.4.2.10
   D-Glucosamine 1-phosphate <=> D-Glucosamine 6-phosphate  (cytosol)
   Genes: WP_026801286.1

61. Glutamate racemase (GLUR), EC 5.1.1.3
   D-Glutamate <=> L-Glutamate  (cytosol)
   Genes: WP_026802013.1

62. Murein D,D-carboxypeptidase (murein5p3p) (periplasm) (MDDCP5ex), EC 3.4.16.4
   H2O + Two linked disacharide pentapeptide and tripeptide murein units (uncrosslinked, middle of chain) => D-Alanine + Two linked disacharide tetrapeptide and tripeptide murein units (uncrosslinked, middle of chain)  (extracellular space)
   Genes: WP_026799585.1

63. Myo-inositol 1-phosphatase (MI1PP), EC 3.1.3.25
   H2O + 1D-myo-Inositol 1-phosphate => Myo-Inositol + Phosphate  (cytosol)
   Genes: WP_026799629.1

64. DTDP-4-dehydrorhamnose reductase (TDPDRR), EC 1.1.1.133
   DTDP-4-dehydro-6-deoxy-L-mannose + H+ + NADPH => DTDP-L-rhamnose + NADP+  (cytosol)
   Genes: WP_026800414.1

65. Undecaprenyl-diphosphatase (UDCPDP)
   H2O + Undecaprenyl diphosphate => H+ + Phosphate + Undecaprenyl phosphate  (cytosol)
   Genes: WP_036769528.1

Genes: WP_026799413.1, WP_026800670.1, WP_026800773.1, WP_026800863.1, WP_036769075.1, WP_026800287.1, WP_026799542.1, WP_026800747.1, WP_026799112.1, WP_026799294.1, WP_026799468.1, WP_026800326.1, WP_026801662.1, WP_026798952.1, WP_026800777.1, WP_026800932.1, WP_026801285.1, WP_026802013.1, WP_051240140.1, WP_026799585.1, WP_026799629.1, WP_026799681.1, WP_026801286.1, WP_026800414.1, WP_026799679.1, WP_036769367.1, WP_026798999.1, WP_026799032.1, WP_026801164.1, WP_081658179.1, WP_026801730.1, WP_026799363.1, WP_036769528.1, WP_026798960.1, WP_026800933.1, WP_026799680.1, WP_051239579.1